Glutathione metabolism - Haloquadratum walsbyi C23
KEGG pathway hwc00480
Organism: Haloquadratum walsbyi C23 (Prokaryotes > Archaea > Methanobacteriota > Haloquadratum)
Genes are placed on KEGG's reference pathway by orthology. The organism may not use every step.
Class: Metabolism > Metabolism of other amino acids

Reactions:
L-Glutamate => gamma-L-Glutamyl-L-cysteine. ATP + L-Glutamate + L-Cysteine <=> ADP + Orthophosphate + gamma-L-Glutamyl-L-cysteine (R00894, EC 6.3.2.2). Catalysed by glutamate---cysteine ligase / carboxylate-amine ligase: gshA (Hqrw_2876).
Glutathione => Cys-Gly + L-Glutamate. Glutathione + H2O <=> Cys-Gly + L-Glutamate (R00494, EC 3.4.19.13). Catalysed by gamma-glutamyltranspeptidase / glutathione hydrolase: ggt (Hqrw_1585).
Glutathione + L-Amino acid => (5-L-Glutamyl)-L-amino acid + Cys-Gly. Glutathione + L-Amino acid <=> Cys-Gly + (5-L-Glutamyl)-L-amino acid (R01262, EC 2.3.2.2). Catalysed by gamma-glutamyltranspeptidase / glutathione hydrolase: ggt.
R-S-Glutathione => R-S-Cysteinylglycine + L-Glutamate. R-S-Glutathione + H2O <=> R-S-Cysteinylglycine + L-Glutamate (R03916, EC 2.3.2.2). Catalysed by gamma-glutamyltranspeptidase / glutathione hydrolase: ggt.
NADP+ => NADPH. Isocitrate + NADP+ <=> 2-Oxoglutarate + CO2 + NADPH + H+ (R00267, EC 1.1.1.42). Catalysed by isocitrate dehydrogenase: icd (Hqrw_3774).
NADP+ => NADPH. 6-Phospho-D-gluconate + NADP+ <=> D-Ribulose 5-phosphate + CO2 + NADPH + H+ (R01528, EC 1.1.1.44). Catalysed by 6-phosphogluconate dehydrogenase: gndA (Hqrw_1086).
Putrescine => Spermidine. S-Adenosylmethioninamine + Putrescine <=> 5'-Methylthioadenosine + Spermidine (R01920, EC 2.5.1.16). Catalysed by spermidine synthase: Hqrw_2081.
Bis-gamma-glutamylcystine => gamma-L-Glutamyl-L-cysteine. 2 gamma-L-Glutamyl-L-cysteine + NADP+ <=> Bis-gamma-glutamylcystine + NADPH + H+ (R02742, EC 1.8.1.13). Catalysed by bis-gamma-glutamylcystine reductase: Hqrw_1115.
Cadaverine => Aminopropylcadaverine. S-Adenosylmethioninamine + Cadaverine <=> 5'-Methylthioadenosine + Aminopropylcadaverine (R08359, EC 2.5.1.16). Catalysed by spermidine synthase: Hqrw_2081.
